Pathway: Cysteine and methionine metabolism - Borrelia maritima
KEGG pathway bmat00270
Organism: Borrelia maritima (Prokaryotes > Bacteria > Spirochaetota > Borreliella)
Genes are placed on KEGG's reference pathway by orthology. The organism may not use every step.
Only part of this genome's gene assignments is listed here.
Class: Metabolism > Amino acid metabolism

Reactions
- L-Methionine => S-Adenosyl-L-methionine. Orthophosphate + Diphosphate + S-Adenosyl-L-methionine <=> ATP + L-Methionine + H2O (R00177, EC 2.5.1.6). Catalysed by S-adenosylmethionine synthetase: metK (DB723_01840).
- 5'-Methylthioadenosine => 5-Methylthio-D-ribose. 5'-Methylthioadenosine + H2O <=> Adenine + 5-Methylthio-D-ribose (R01401, EC 3.2.2.9). Catalysed by adenosylhomocysteine nucleosidase: DB723_01835, DB723_02930, DB723_04720.
- 5'-Methylthioadenosine => S-Methyl-5-thio-D-ribose 1-phosphate. 5'-Methylthioadenosine + Orthophosphate <=> Adenine + S-Methyl-5-thio-D-ribose 1-phosphate (R01402, EC 2.4.2.28). Catalysed by purine-nucleoside/S-methyl-5'-thioadenosine phosphorylase / adenosine deaminase: pgeF (DB723_02340).
- S-Adenosyl-L-homocysteine => S-Ribosyl-L-homocysteine. S-Adenosyl-L-homocysteine + H2O <=> S-Ribosyl-L-homocysteine + Adenine (R00194, EC 3.2.2.9). Catalysed by adenosylhomocysteine nucleosidase: DB723_01835, DB723_02930, DB723_04720.
- Mercaptopyruvate => 3-Mercaptolactate. 3-Mercaptolactate + NAD+ <=> Mercaptopyruvate + NADH + H+ (R03104, EC 1.1.1.27). Catalysed by L-lactate dehydrogenase: DB723_00420.
